# Steroid biosynthesis - Tyto alba (Barn owl)
KEGG pathway tala00100
Organism: Tyto alba (Barn owl) (Eukaryotes > Animals > Birds > Strigiformes)
The steps and any description are KEGG's general ones. This genome's genes are matched to them by orthology.
Class: Metabolism > Lipid metabolism

Cholecalciferol biosynthesis (module M00103, complete in this genome)
(1) 7-Dehydrocholesterol => Vitamin D3. 7-Dehydrocholesterol + hn <=> Vitamin D3 (R03311). Non-enzymatic.
(2) Vitamin D3 => Calcidiol. Calcidiol + [Oxidized NADPH---hemoprotein reductase] + H2O <=> Vitamin D3 + [Reduced NADPH---hemoprotein reductase] + Oxygen (R03611, EC 1.14.14.24). Catalysed by vitamin D 25-hydroxylase: 104356256.
(3) Calcidiol => Calcitriol. Calcidiol + 2 Reduced adrenal ferredoxin + 2 H+ + Oxygen <=> Calcitriol + Oxidized adrenal ferredoxin + H2O (R03610, EC 1.14.15.18). Catalysed by calcidiol 1-monooxygenase (25-hydroxyvitamin D3 1alpha-hydroxylase): 116963700, 122153819.

Cholesterol biosynthesis, FPP => cholesterol (module M00101, partly present)
(1) trans,trans-Farnesyl diphosphate => Presqualene diphosphate. 2 trans,trans-Farnesyl diphosphate <=> Diphosphate + Presqualene diphosphate (R00702, EC 2.5.1.21). Catalysed by farnesyl-diphosphate farnesyltransferase: FDFT1 (104355579).
(2) Presqualene diphosphate => Squalene. Presqualene diphosphate + NADPH + H+ <=> Diphosphate + Squalene + NADP+ (R02872, EC 2.5.1.21). Catalysed by farnesyl-diphosphate farnesyltransferase: FDFT1.
(3) Squalene => (S)-2,3-Epoxysqualene. Squalene + Oxygen + [Reduced NADPH---hemoprotein reductase] <=> (S)-2,3-Epoxysqualene + [Oxidized NADPH---hemoprotein reductase] + H2O (R02874, EC 1.14.14.17). Catalysed by squalene monooxygenase: SQLE (104365772).
(4) (S)-2,3-Epoxysqualene <=> Lanosterol (R03199, EC 5.4.99.7). Catalysed by lanosterol synthase: LSS (104368071).
(5) Lanosterol => 4,4-Dimethyl-5alpha-cholesta-8,14,24-trien-3beta-ol. Lanosterol + 3 [Reduced NADPH---hemoprotein reductase] + 3 Oxygen <=> 4,4-Dimethyl-5alpha-cholesta-8,14,24-trien-3beta-ol + Formate + 3 [Oxidized NADPH---hemoprotein reductase] + 4 H2O (R05640, EC 1.14.14.154). Catalysed by sterol 14alpha-demethylase: 104358865.
(6) 4,4-Dimethyl-5alpha-cholesta-8,14,24-trien-3beta-ol => 14-Demethyllanosterol. 14-Demethyllanosterol + NADP+ <=> 4,4-Dimethyl-5alpha-cholesta-8,14,24-trien-3beta-ol + NADPH + H+ (R05639, EC 1.3.1.70). Catalysed by Delta14-sterol reductase (lamin-B receptor): LBR (104357415).
(7) 14-Demethyllanosterol => 4alpha-Methylzymosterol-4-carboxylate. 14-Demethyllanosterol + 6 Ferrocytochrome b5 + 3 Oxygen + 6 H+ <=> 4alpha-Methylzymosterol-4-carboxylate + 6 Ferricytochrome b5 + 4 H2O (R07509, EC 1.14.18.9). Catalysed by methylsterol monooxygenase: MSMO1 (104364590).
(8) 4alpha-Methylzymosterol-4-carboxylate => 3-Keto-4-methylzymosterol. 4alpha-Methylzymosterol-4-carboxylate + NADP+ <=> 3-Keto-4-methylzymosterol + NADPH + H+ + CO2 (R07494, EC 1.1.1.170). Catalysed by sterol-4alpha-carboxylate 3-dehydrogenase (decarboxylating): NSDHL (104362605).
(9) 3-Keto-4-methylzymosterol => 4alpha-Methylzymosterol. 3-Keto-4-methylzymosterol + NADPH + H+ <=> 4alpha-Methylzymosterol + NADP+ (R07495, EC 1.1.1.270). Catalysed by 17beta-estradiol 17-dehydrogenase / 3beta-hydroxysteroid 3-dehydrogenase: HSD17B7 (104356976).
(10) 4alpha-Methylzymosterol => 4alpha-Carboxy-5alpha-cholesta-8,24-dien-3beta-ol. 4alpha-Methylzymosterol + 6 Ferrocytochrome b5 + 3 Oxygen + 6 H+ <=> 4alpha-Carboxy-5alpha-cholesta-8,24-dien-3beta-ol + 6 Ferricytochrome b5 + 4 H2O (R12403, EC 1.14.18.9). Catalysed by methylsterol monooxygenase: MSMO1.
(11) 4alpha-Carboxy-5alpha-cholesta-8,24-dien-3beta-ol => Zymosterone. 4alpha-Carboxy-5alpha-cholesta-8,24-dien-3beta-ol + NADP+ <=> Zymosterone + NADPH + H+ + CO2 (R12404, EC 1.1.1.170). Catalysed by sterol-4alpha-carboxylate 3-dehydrogenase (decarboxylating): NSDHL.
(12) Zymosterone => Zymosterol. Zymosterone + NADPH + H+ <=> Zymosterol + NADP+ (R12405, EC 1.1.1.270). Catalysed by 17beta-estradiol 17-dehydrogenase / 3beta-hydroxysteroid 3-dehydrogenase: HSD17B7.
(13) Zymosterol <=> 5alpha-Cholest-8-en-3beta-ol. Zymosterol + NADPH + H+ <=> 5alpha-Cholest-8-en-3beta-ol + NADP+ (R07498, EC 1.3.1.72). Catalysed by Delta24-sterol reductase: DHCR24 (104367195).
(14) 5alpha-Cholest-8-en-3beta-ol => Lathosterol. Reaction R03353. No gene is listed for this step.
(15) Lathosterol => 7-Dehydrocholesterol. Lathosterol + 2 Ferrocytochrome b5 + Oxygen + 2 H+ <=> 7-Dehydrocholesterol + 2 Ferricytochrome b5 + 2 H2O (R07215, EC 1.14.19.20). Catalysed by Delta7-sterol 5-desaturase: SC5D (116962956).
(16) 7-Dehydrocholesterol => Cholesterol. Cholesterol + NAD+ <=> 7-Dehydrocholesterol + NADH + H+ (R01451, EC 1.3.1.21). Catalysed by 7-dehydrocholesterol reductase: DHCR7 (104355711). Alternatively: Cholesterol + NADP+ <=> 7-Dehydrocholesterol + NADPH + H+ (R01456, EC 1.3.1.21). Catalysed by 7-dehydrocholesterol reductase: DHCR7.

Further reactions
- Obtusifoliol => 4alpha-Methyl-5alpha-ergosta-8,14,24(28)-trien-3beta-ol. Obtusifoliol + 3 [Reduced NADPH---hemoprotein reductase] + 3 Oxygen <=> 4alpha-Methyl-5alpha-ergosta-8,14,24(28)-trien-3beta-ol + Formate + 3 [Oxidized NADPH---hemoprotein reductase] + 4 H2O (R05731, EC 1.14.14.154). Catalysed by sterol 14alpha-demethylase: 104358865.
- Delta7-Avenasterol => 5-Dehydroavenasterol. Delta7-Avenasterol + 2 Ferrocytochrome b5 + Oxygen + 2 H+ <=> 5-Dehydroavenasterol + 2 Ferricytochrome b5 + 2 H2O (R07486, EC 1.14.19.20). Catalysed by Delta7-sterol 5-desaturase: SC5D.
- 5-Dehydroavenasterol <=> Isofucosterol (R07487, EC 1.3.1.21). Catalysed by 7-dehydrocholesterol reductase: DHCR7.
- Isofucosterol => beta-Sitosterol. Isofucosterol + NADPH + H+ <=> beta-Sitosterol + NADP+ (R07488, EC 1.3.1.-). Catalysed by Delta24-sterol reductase: DHCR24.
- Episterol => 5-Dehydroepisterol. Episterol + 2 Ferrocytochrome b5 + Oxygen + 2 H+ <=> 5-Dehydroepisterol + 2 Ferricytochrome b5 + 2 H2O (R07491, EC 1.14.19.20). Catalysed by Delta7-sterol 5-desaturase: SC5D.
- 5-Dehydroepisterol <=> 24-Methylenecholesterol (R07492, EC 1.3.1.21). Catalysed by 7-dehydrocholesterol reductase: DHCR7.
- 24-Methylenecholesterol => Campesterol. 24-Methylenecholesterol + NADPH + H+ <=> Campesterol + NADP+ (R07493, EC 1.3.1.-). Catalysed by Delta24-sterol reductase: DHCR24.
- Episterol => 5,7,24(28)-Ergostatrienol. Episterol + 2 Ferrocytochrome b5 + Oxygen + 2 H+ <=> 5,7,24(28)-Ergostatrienol + 2 Ferricytochrome b5 + 2 H2O (R07505). Catalysed by Delta7-sterol 5-desaturase: SC5D.
- 24-Methylenecholesterol => 24-epi-Campesterol. 24-Methylenecholesterol + NADPH + H+ <=> 24-epi-Campesterol + NADP+ (R11096, EC 1.3.1.-). Catalysed by Delta24-sterol reductase: DHCR24.
- Lanosterol <=> 24,25-Dihydrolanosterol. Lanosterol + NADPH + H+ <=> 24,25-Dihydrolanosterol + NADP+ (R03689, EC 1.3.1.72). Catalysed by Delta24-sterol reductase: DHCR24.
- Lanosterol => 4,4-Dimethyl-5alpha-cholesta-8,14,24-trien-3beta-ol. Lanosterol + 6 Reduced ferredoxin + 6 H+ + 3 Oxygen <=> 4,4-Dimethyl-5alpha-cholesta-8,14,24-trien-3beta-ol + Formate + 6 Oxidized ferredoxin + 4 H2O (R12323, EC 1.14.15.36). Catalysed by sterol 14alpha-demethylase: 104358865.
- 14-Demethyllanosterol <=> 4,4-Dimethyl-5alpha-cholesta-8-en-3beta-ol. 14-Demethyllanosterol + NADPH + H+ <=> 4,4-Dimethyl-5alpha-cholesta-8-en-3beta-ol + NADP+ (R07499, EC 1.3.1.72). Catalysed by Delta24-sterol reductase: DHCR24.
- 7-Dehydrodesmosterol <=> 7-Dehydrocholesterol. 7-Dehydrodesmosterol + NADPH + H+ <=> 7-Dehydrocholesterol + NADP+ (R07507, EC 1.3.1.72). Catalysed by Delta24-sterol reductase: DHCR24.
- Lathosterol <=> 5alpha-Cholesta-7,24-dien-3beta-ol. Lathosterol + NADP+ <=> 5alpha-Cholesta-7,24-dien-3beta-ol + NADPH + H+ (R05703, EC 1.3.1.72). Catalysed by Delta24-sterol reductase: DHCR24.
- Cholesterol <=> Desmosterol. Cholesterol + NADP+ <=> Desmosterol + H+ + NADPH (R01457, EC 1.3.1.72). Catalysed by Delta24-sterol reductase: DHCR24.
- Cholesterol <=> Cholesterol ester. Acyl-CoA + Cholesterol <=> CoA + Cholesterol ester (R01461, EC 2.3.1.26). Catalysed by sterol O-acyltransferase: SOAT1 (104359540).
- Cholesterol ester => Cholesterol. Cholesterol ester + H2O <=> Cholesterol + Fatty acid (R01462, EC 3.1.1.13). Catalysed by lysosomal acid lipase/cholesteryl ester hydrolase: LIPA (104355923), 104360101, 104366969; bile salt-stimulated lipase: CEL (104361618).
- Calcidiol => Secalciferol. Calcidiol + 2 Reduced adrenal ferredoxin + 2 H+ + Oxygen <=> Secalciferol + 2 Oxidized adrenal ferredoxin + H2O (R09516, EC 1.14.15.16). Catalysed by vitamin D3 24-hydroxylase: 104355745.
- Calcitriol => Calcitetrol. Calcitriol + 2 Reduced adrenal ferredoxin + 2 H+ + Oxygen <=> Calcitetrol + 2 Oxidized adrenal ferredoxin + H2O (R09515, EC 1.14.15.16). Catalysed by vitamin D3 24-hydroxylase: 104355745.

Compounds on the reference map, across all species
Cholesterol; trans,trans-Farnesyl diphosphate; Squalene; (S)-2,3-Epoxysqualene; 7-Dehydrocholesterol; Lathosterol; Calcidiol; Calcitriol; Ergosterol; Lanosterol; beta-Sitosterol; Campesterol; Desmosterol; Cycloartenol; Obtusifoliol; Cycloeucalenol; Cholesterol ester; Presqualene diphosphate; 5alpha-Cholest-8-en-3beta-ol; Fecosterol; 4alpha-Methylzymosterol; 7-Dehydrodesmosterol; 14-Demethyllanosterol; 24,25-Dihydrolanosterol; Zymosterol; 5alpha-Cholesta-7,24-dien-3beta-ol; Ergosta-5,7,22,24(28)-tetraen-3beta-ol; Vitamin D2; Stigmasterol; Vitamin D3; Secalciferol; Brassicasterol; Isofucosterol; 24-Methylidenecycloartanol; 4,4-Dimethyl-5alpha-cholesta-8,14,24-trien-3beta-ol; 4alpha-Methyl-5alpha-ergosta-8,14,24(28)-trien-3beta-ol; 24-Methylenelophenol; 24-Ethylidenelophenol; 4alpha-Methylfecosterol; Episterol; 5-Dehydroepisterol; 24-Methylenecholesterol; Delta7-Avenasterol; 5-Dehydroavenasterol; 4alpha-Methylzymosterol-4-carboxylate; 3-Keto-4-methylzymosterol; 4,4-Dimethyl-5alpha-cholesta-8-en-3beta-ol; Calcitetrol; 24-epi-Campesterol; 4alpha-Carboxy-5alpha-cholesta-8,24-dien-3beta-ol; 3beta-Hydroxy-4beta,14alpha-dimethyl-9beta,19-cyclo-5alpha-ergost-24(24(1))-en-4alpha-carboxylate; 3beta-Hydroxyergosta-7,24(24(1))-dien-4alpha-carboxylate; 4alpha-Carboxy-stigmasta-7,24(24(1))-dien-3beta-ol; Cycloeucalenone; Episterone; Avenastenone; Zymosterone

Modules complete in this genome
- Cholecalciferol biosynthesis (M00103)

Related pathways
- Primary bile acid biosynthesis; Steroid hormone biosynthesis; Terpenoid backbone biosynthesis
